AMP biosynthesis via salvage pathway in Symbiodinium microadriaticum

Class: Purine metabolism. Proteins placed by automatic annotation (unreviewed entries).

Sub-pathway: AMP from adenosine
Step 1 of 1: adenosine kinase (EC 2.7.1.20). Genes: ADK1 (AK812_SmicGene13645, A0A1Q9E7J3), ADK2 (AK812_SmicGene11752, A0A1Q9ECE5)
  adenosine + ATP = AMP + ADP + H(+) [RHEA:20824]

Not placed at a step:
Other members. Genes: ADK2 (AK812_SmicGene20545, A0A1Q9DPU2)
